Organism: Basilea psittacipulmonis DSM 24701. Proteins placed by automatic annotation (unreviewed entries).

Sub-pathway: FMN from riboflavin (ATP route)
Step 1 of 1: riboflavin kinase (EC 2.7.1.26); FAD synthase (EC 2.7.7.2). Genes: IX83_03505 (A0A077DD05)
  riboflavin + ATP = FMN + ADP + H(+) [RHEA:14357]
  FMN + ATP + H(+) = FAD + diphosphate [RHEA:17237]

Pathway: FMN biosynthesis (cofactor biosynthesis) in Basilea psittacipulmonis DSM 24701.
